Target: A6JF97
Organism: Rattus norvegicus (translated from human by orthology)
Evidence: text mining, prediction, high-throughput screens or automatic expansion of pathway diagrams; not curated as such by hand
Identifier: A6JF97

Text-mined or predicted regulation:
1. Transcription factors without a cited paper, each regulates transcription of A6JF97: A6IYS9, Nrf1, Zfp644 [ReMap, DoRothEA confidence D]; E2f4 [PAZAR, DoRothEA confidence D]